MapMan bin: Lipid metabolism > sphingolipid biosynthesis > serine C-palmitoyltransferase complex > catalytic subunit LCB2
Species: Digitaria exilis
Database: MapMan bin assignment (PLAZA 5.0)
Identifier: 5.4.1.2
Parent bin: Lipid metabolism > sphingolipid biosynthesis > serine C-palmitoyltransferase complex

Genes assigned to this bin (3):
- Dexi8B01G0009640
- Dexi5B01G0037430
- Dexi8A01G0010850
